Organism: Methanobacterium lacus AL-21, genome GCF_000191585.1 (Euryarchaeota); 4 of 9 orthologous groups of one pathway present.

- NadA, Quinolinate synthase (COG0379; EC 2.5.1.72): METBO_RS02830 (WP_013644157.1, 305 aa)
  iminosuccinate + dihydroxyacetone phosphate = quinolinate + phosphate + 2 H2O + H(+)
- NadC, Nicotinate-nucleotide pyrophosphorylase (COG0157; EC 2.4.2.19): METBO_RS03290 (WP_013644248.1, 279 aa)
  nicotinate beta-D-ribonucleotide + CO2 + diphosphate = quinolinate + 5-phospho-alpha-D-ribose 1-diphosphate + 2 H(+)
- NadE, NAD+ synthase (COG0171; EC 6.3.1.5): METBO_RS00090 (WP_013643623.1, 277 aa)
  deamido-NAD(+) + NH4(+) + ATP = AMP + diphosphate + NAD(+) + H(+)
- NadR, Nicotinamide mononucleotide adenylyltransferase (COG1056; EC 2.7.7.1): METBO_RS05000 (WP_173319788.1, 177 aa)
  beta-nicotinamide D-ribonucleotide + ATP + H(+) = diphosphate + NAD(+)
Not found in this genome: NadB (COG0029), PncB (COG1488), NadD (COG1057), PncC (COG1546), NadR3 (COG3172)

Pathway or system: NAD biosynthesis.
